Pathway: alpha-Linolenic acid metabolism - Pseudomonas nunensis
KEGG pathway pnb00592
Organism: Pseudomonas nunensis (Prokaryotes > Bacteria > other Gammaproteobacteria > Pseudomonas)
Genes are placed on KEGG's reference pathway by orthology. The organism may not use every step.
Only part of this genome's gene assignments is listed here.
Class: Metabolism > Lipid metabolism

## Reactions
3-Oxo-OPC8-CoA => OPC6-CoA. OPC6-CoA + Acetyl-CoA <=> CoA + 3-Oxo-OPC8-CoA (R07891, EC 2.3.1.16). Catalysed by acetyl-CoA acyltransferase: NK667_03860, fadA (NK667_17560).
3-Oxo-OPC6-CoA => OPC4-CoA. OPC4-CoA + Acetyl-CoA <=> CoA + 3-Oxo-OPC6-CoA (R07895, EC 2.3.1.16). Catalysed by acetyl-CoA acyltransferase: NK667_03860, fadA.
3-Oxo-OPC4-CoA => (+)-7-Isojasmonic acid CoA. (+)-7-Isojasmonic acid CoA + Acetyl-CoA <=> CoA + 3-Oxo-OPC4-CoA (R07899, EC 2.3.1.16). Catalysed by acetyl-CoA acyltransferase: NK667_03860, fadA.
